# Chlorocyclohexane and chlorobenzene degradation - Azospirillum lipoferum
KEGG pathway ali00361
Organism: Azospirillum lipoferum (Prokaryotes > Bacteria > Alphaproteobacteria > Azospirillum)
Genes are placed on KEGG's reference pathway by orthology. The organism may not use every step.
Class: Metabolism > Xenobiotics biodegradation and metabolism

## Reactions
- 2-Chloromaleylacetate => 2-Maleylacetate. 2-Chloromaleylacetate + NADH <=> 2-Maleylacetate + NAD+ + Cl- (R05355, EC 1.3.1.32). Catalysed by maleylacetate reductase: AZOLI_p10977.
- Benzene-1,2,4-triol => 2-Maleylacetate. Benzene-1,2,4-triol + Oxygen <=> 2-Maleylacetate (R03891, EC 1.13.11.37). Catalysed by hydroxyquinol 1,2-dioxygenase: AZOLI_p10976.
- 2,5-Dichloro-carboxymethylenebut-2-en-4-olide => 2,5-Dichloro-4-oxohex-2-enedioate. 2,5-Dichloro-carboxymethylenebut-2-en-4-olide + H2O <=> 2,5-Dichloro-4-oxohex-2-enedioate (R06835, EC 3.1.1.45). Catalysed by carboxymethylenebutenolidase: AZOLI_1225.
- 2,5-Dichloro-4-oxohex-2-enedioate => 2-Chloro-3-oxoadipate. 2,5-Dichloro-4-oxohex-2-enedioate + 2 NADH + 2 H+ <=> 2-Chloro-3-oxoadipate + Hydrochloric acid + 2 NAD+ (R06848, EC 1.3.1.32). Catalysed by maleylacetate reductase: AZOLI_p10977.
- Chloroacetic acid => Glycolate. Chloroacetic acid + H2O <=> Glycolate + Hydrochloric acid (R05287, EC 3.8.1.2). Catalysed by 2-haloacid dehalogenase: AZOLI_p10930.
- cis-2-Chloro-4-carboxymethylenebut-2-en-1,4-olide => 2-Chloromaleylacetate. cis-2-Chloro-4-carboxymethylenebut-2-en-1,4-olide + H2O <=> 2-Chloromaleylacetate (R05511, EC 3.1.1.45). Catalysed by carboxymethylenebutenolidase: AZOLI_1225.
- trans-4-Carboxymethylenebut-2-en-4-olide => 2-Maleylacetate. trans-4-Carboxymethylenebut-2-en-4-olide + H2O <=> 2-Maleylacetate (R06838, EC 3.1.1.45). Catalysed by carboxymethylenebutenolidase: AZOLI_1225.
- 4-Chlorocatechol => 3-Chloro-cis,cis-muconate. 4-Chlorocatechol + Oxygen <=> 3-Chloro-cis,cis-muconate (R04258, EC 1.13.11.1). Catalysed by catechol 1,2-dioxygenase: catA (AZOLI_p11003).
- cis-4-Carboxymethylenebut-2-en-4-olide => 2-Maleylacetate. cis-4-Carboxymethylenebut-2-en-4-olide + H2O <=> 2-Maleylacetate (R03893, EC 3.1.1.45). Catalysed by carboxymethylenebutenolidase: AZOLI_1225.
- 3-Chloro-cis,cis-muconate => Protoanemonin. 3-Chloro-cis,cis-muconate <=> Protoanemonin + Hydrochloric acid + CO2 (R05390, EC 5.5.1.1). Catalysed by muconate cycloisomerase: catB (AZOLI_p11001).
- Protoanemonin => cis-Acetylacrylate. Protoanemonin + H2O <=> cis-Acetylacrylate (R05510, EC 3.1.1.45). Catalysed by carboxymethylenebutenolidase: AZOLI_1225.
- Tetrachlorocatechol => Tetrachloro-cis,cis-muconate. Tetrachlorocatechol + Oxygen <=> Tetrachloro-cis,cis-muconate (R09134, EC 1.13.11.1). Catalysed by catechol 1,2-dioxygenase: catA.
- 2,3,5-Trichlorodienelactone => 2,3,5-Trichloromaleylacetate. 2,3,5-Trichlorodienelactone + H2O <=> 2,3,5-Trichloromaleylacetate (R09136, EC 3.1.1.45). Catalysed by carboxymethylenebutenolidase: AZOLI_1225.
- 2,3,5-Trichloromaleylacetate => 2,4-Dichloro-3-oxoadipate. 2,3,5-Trichloromaleylacetate + 2 NADH + 2 H+ <=> 2,4-Dichloro-3-oxoadipate + 2 NAD+ + Hydrochloric acid (R09137, EC 1.3.1.32). Catalysed by maleylacetate reductase: AZOLI_p10977.
- 2,3,5-Trichloromaleylacetate => 2,4-Dichloro-3-oxoadipate. 2,3,5-Trichloromaleylacetate + 2 NADPH + 2 H+ <=> 2,4-Dichloro-3-oxoadipate + 2 NADP+ + Hydrochloric acid (R09138, EC 1.3.1.32). Catalysed by maleylacetate reductase: AZOLI_p10977.
